L-lysine biosynthesis via AAA pathway in Streptomyces turgidiscabies Car8

Class: Amino-acid biosynthesis. Proteins placed by automatic annotation (unreviewed entries).

Sub-pathway: L-lysine from L-alpha-aminoadipate (fungal route)
Step 3 of 3: saccharopine dehydrogenase (NAD(+), L-lysine-forming) (EC 1.5.1.7). Genes: STRTUCAR8_08985 (L7FJC2)
  L-saccharopine + NAD(+) + H2O = L-lysine + 2-oxoglutarate + NADH + H(+) [RHEA:12440]
